One subsystem of EMBL GEMs Adhaeribacter aquaticus DSM 16391, a genome-scale metabolic model of Adhaeribacter aquaticus DSM 16391: 49 reactions and 39 genes.
The model file names no subsystems; reactions are grouped by the subsystem or pathway that their identifiers have in BiGG, VMH, KEGG or MetaCyc, so a group may be only a fragment of its pathway.

reaction | equation | compartment | EC | gene rule | PMID
2 Phosphoglycolate transport inout via proton symport | H+ [extracellular space] + 2-Phosphoglycolate [extracellular space] <=> 2-Phosphoglycolate [cytosol] + H+ [cytosol] | several | - | - | -
4-hydroxy-L-threonine transport | 4-Hydroxy-L-threonine [extracellular space] <=> 4-Hydroxy-L-threonine [periplasm] | several | - | WP_026461579.1 | -
Adenosine transport in via proton symport | Adenosine [extracellular space] + H+ [extracellular space] => Adenosine [cytosol] + H+ [cytosol] | several | - | WP_026462805.1 | -
L-arabinose transport via proton symport | L-Arabinose [extracellular space] + H+ [extracellular space] <=> L-Arabinose [cytosol] + H+ [cytosol] | several | - | - | -
L aspartate reversible transport via proton symport | L-Aspartate [extracellular space] + H+ [extracellular space] <=> L-Aspartate [cytosol] + H+ [cytosol] | several | - | WP_034256713.1 | -
Calcium transport inout via proton antiporter | Calcium [cytosol] + H+ [extracellular space] <=> H+ [cytosol] + Calcium [extracellular space] | several | - | - | -
Cadmium transport out via ABC system | ATP [cytosol] + Cadmium [cytosol] + H2O [cytosol] => ADP [cytosol] + H+ [cytosol] + Phosphate [cytosol] + Cadmium [extracellular space] | several | 3.6.3.46 | WP_026461309.1 | -
Cadminum transport out via antiport | Cadmium [cytosol] + H+ [extracellular space] + Potassium [extracellular space] => H+ [cytosol] + Potassium [cytosol] + Cadmium [extracellular space] | several | - | WP_051359880.1 | -
Cobalt (Co+2) transport via diffusion (extracellular to cytoplasm) | Co2+ [cytosol] <=> Co2+ [extracellular space] | several | - | WP_026463971.1 | -
Copper export via ATPase | ATP [cytosol] + Cu2+ [cytosol] + H2O [cytosol] => ADP [cytosol] + H+ [cytosol] + Phosphate [cytosol] + Cu2+ [extracellular space] | several | 3.6.3.4 | WP_026461365.1 or WP_084523688.1 | -
Cytidine transport in via proton symport | Cytidine [extracellular space] + H+ [extracellular space] => Cytidine [cytosol] + H+ [cytosol] | several | - | WP_026462805.1 | -
D-alanine transport via proton symport | D-Alanine [extracellular space] + H+ [extracellular space] <=> D-Alanine [cytosol] + H+ [cytosol] | several | - | WP_026464345.1 | -
Dodecanoate transport via proton symport | Dodecanoate (n-C12:0) [periplasm] + H+ [periplasm] => Dodecanoate (n-C12:0) [cytosol] + H+ [cytosol] | several | - | WP_026463368.1 | -
Dextrin transport in via proton symport | H+ [extracellular space] + Dextrin [extracellular space] => H+ [cytosol] + Dextrin [cytosol] | several | - | - | -
Iron (II) transport via ABC system | ATP [cytosol] + H2O [cytosol] + Fe2+ [extracellular space] => ADP [cytosol] + Fe2+ [cytosol] + H+ [cytosol] + Phosphate [cytosol] | several | - | WP_026461839.1 | -
Fumarate reversible transport via symport | Fumarate [extracellular space] + H+ [extracellular space] <=> Fumarate [cytosol] + H+ [cytosol] | several | - | WP_026463677.1 | -
D-galactonate transport via proton symport, reversible | D-Galactonate [extracellular space] + H+ [extracellular space] <=> D-Galactonate [cytosol] + H+ [cytosol] | several | - | WP_026462895.1 or WP_026464582.1 | -
Galactomannan transport via ABC system | ATP [cytosol] + H2O [cytosol] + Galactomannan(n=6 repeat units mannose, alpha-1,4 man) [extracellular space] => ADP [cytosol] + H+ [cytosol] + Phosphate [cytosol] + Galactomannan(n=6 repeat units mannose, alpha-1,4 man) [cytosol] | several | - | - | -
D galactose transport in via proton symport | D-Galactose [extracellular space] + H+ [extracellular space] => D-Galactose [cytosol] + H+ [cytosol] | several | - | WP_026463581.1 or WP_084524060.1 | -
Galactitol transport via PEP:Pyr PTS | Phosphoenolpyruvate [cytosol] + Galactitol [extracellular space] => Galactitol 1-phosphate [cytosol] + Pyruvate [cytosol] | several | - | - | -
D-galacturonate transport via proton symport, reversible | D-Galacturonate [extracellular space] + H+ [extracellular space] <=> D-Galacturonate [cytosol] + H+ [cytosol] | several | - | WP_051359989.1 | -
D gluconate transport via proton symport | H+ [extracellular space] + D Gluconate [extracellular space] => H+ [cytosol] + D Gluconate [cytosol] | several | - | WP_026463049.1 | -
D-gluconate transport via proton symport, reversible | D-Gluconate [extracellular space] + H+ [extracellular space] <=> D-Gluconate [cytosol] + H+ [cytosol] | several | - | WP_026463049.1 or WP_026463579.1 or WP_026464383.1 or WP_034256914.1 | -
D-glucuronate transport via proton symport, reversible | D-Glucuronate [extracellular space] + H+ [extracellular space] <=> D-Glucuronate [cytosol] + H+ [cytosol] | several | - | WP_051359989.1 | -
L glutamate transport via proton symport  reversible | L-Glutamate [extracellular space] + H+ [extracellular space] <=> L-Glutamate [cytosol] + H+ [cytosol] | several | - | WP_034256713.1 | -
Na+/glutamate symport | L-Glutamate [extracellular space] + Sodium [extracellular space] => L-Glutamate [cytosol] + Sodium [cytosol] | several | - | WP_034256713.1 | -
Glycine betaine transport via proton symport, reversible | Glycine betaine [extracellular space] + H+ [extracellular space] <=> Glycine betaine [cytosol] + H+ [cytosol] | several | - | WP_026464640.1 | -
Glycerol transport via uniport (facilitated diffusion) | Glycerol [extracellular space] => Glycerol [cytosol] | several | - | WP_026463377.1 | -
Potassium transport via uniport (facilitated diffusion) | Potassium [extracellular space] => Potassium [cytosol] | several | - | WP_026461843.1 | -
L malate reversible transport via proton symport | H+ [extracellular space] + L-Malate [extracellular space] <=> H+ [cytosol] + L-Malate [cytosol] | several | - | WP_026463677.1 | -
MALTHPabc | ATP [cytosol] + H2O [cytosol] + Maltoheptaose [extracellular space] => ADP [cytosol] + H+ [cytosol] + Maltoheptaose [cytosol] + Phosphate [cytosol] | several | - | - | -
Magnesium transport in/out via permease (no H+) | Magnesium [extracellular space] => Magnesium [cytosol] | several | - | WP_026462807.1 or WP_026463971.1 or WP_026464149.1 | -
Manganese transport in via proton symport | H+ [extracellular space] + Mn2+ [extracellular space] => H+ [cytosol] + Mn2+ [cytosol] | several | - | WP_026464449.1 or WP_051360219.1 | -
Molybdate transport via ABC system | ATP [cytosol] + H2O [cytosol] + Molybdate [extracellular space] => ADP [cytosol] + H+ [cytosol] + Molybdate [cytosol] + Phosphate [cytosol] | several | 3.6.3.29 | WP_026464565.1 and WP_026464566.1 and WP_034256972.1 | -
Sodium proton antiporter (H:NA is 2) | Sodium [cytosol] + 2 H+ [extracellular space] => 2 H+ [cytosol] + Sodium [extracellular space] | several | - | WP_026464151.1 | -
Nickel transport via ABC system | ATP [cytosol] + H2O [cytosol] + Nickel [extracellular space] => ADP [cytosol] + H+ [cytosol] + Nickel [cytosol] + Phosphate [cytosol] | several | 3.6.3.24 | - | -
Octadecanoate transport via proton symport | H+ [periplasm] + Octadecanoate (n-C18:0) [periplasm] => H+ [cytosol] + Octadecanoate (n-C18:0) [cytosol] | several | - | - | -
Octadecenoate transport via proton symport | H+ [periplasm] + Octadecenoate (n-C18:1) [periplasm] => H+ [cytosol] + Octadecenoate (n-C18:1) [cytosol] | several | - | - | -
Pdima translocase | Phthiocerol dimycocerosate A (Mtb) [cytosol] => Phthiocerol dimycocerosate A (Mtb) [extracellular space] | several | - | - | -
Phosphate transport via ABC system | ATP [cytosol] + H2O [cytosol] + Phosphate [extracellular space] => ADP [cytosol] + H+ [cytosol] + 2 Phosphate [cytosol] | several | 3.6.3.27 | WP_026461791.1 or (WP_026461791.1 and WP_026461793.1 and WP_034256555.1 and WP_034256557.1) | -
Raffinose transport in via proton symport | H+ [extracellular space] + Raffinose [extracellular space] => H+ [cytosol] + Raffinose [cytosol] | several | - | - | -
SKMt2 | H+ [extracellular space] + Shikimate [extracellular space] <=> H+ [cytosol] + Shikimate [cytosol] | several | - | WP_051360019.1 | -
Sulfate transport in via proton symport | H+ [extracellular space] + Sulfate [extracellular space] => H+ [cytosol] + Sulfate [cytosol] | several | - | WP_026464465.1 | -
Sulfur diffusion | Sulfur [extracellular space] <=> Sulfur [cytosol] | several | - | none (spontaneous) | -
Thymidine transport in via proton symport | H+ [extracellular space] + Thymidine [extracellular space] => H+ [cytosol] + Thymidine [cytosol] | several | - | WP_026462805.1 | -
Tetradecanoate transport via proton symport | H+ [periplasm] + Tetradecanoate (n-C14:0) [periplasm] => H+ [cytosol] + Tetradecanoate (n-C14:0) [cytosol] | several | - | WP_026463368.1 | -
Oligo-xylan ABC transport | ATP [cytosol] + H2O [cytosol] + Xylan (4 backbone units, 1 glcur side chain) [extracellular space] => ADP [cytosol] + H+ [cytosol] + Phosphate [cytosol] + Xylan (4 backbone units, 1 glcur side chain) [cytosol] | several | - | - | -
D-xylose transport in via proton symport | H+ [extracellular space] + D-Xylose [extracellular space] => H+ [cytosol] + D-Xylose [cytosol] | several | - | WP_026462084.1 | -
Zinc transport out via antiport | Zinc [cytosol] + H+ [extracellular space] + Potassium [extracellular space] => H+ [cytosol] + Potassium [cytosol] + Zinc [extracellular space] | several | - | WP_051359880.1 | -

Subsystem: Transport